Organism: Lachancea thermotolerans CBS 6340. Proteins placed by automatic annotation (unreviewed entries).

Sub-pathway: L-arginine from L-ornithine and carbamoyl phosphate
Step 3 of 3: argininosuccinate lyase (EC 4.3.2.1). Genes: KLTH0G19338g (C5DNS0)
  2-(N(omega)-L-arginino)succinate = fumarate + L-arginine [RHEA:24020]

Sub-pathway: N(2)-acetyl-L-ornithine from L-glutamate
Step 1 of 4: amino-acid N-acetyltransferase (EC 2.3.1.1). Genes: KLTH0H10186g (C5E341)
  L-glutamate + acetyl-CoA = N-acetyl-L-glutamate + CoA + H(+) [RHEA:24292]

Not placed at a step:
Other members. Genes: KLTH0A04576g (C5DBQ6), KLTH0F19448g (C5DJV6), KLTH0F06644g (C5DKQ5)

Pathway: L-arginine biosynthesis (amino-acid biosynthesis) in Lachancea thermotolerans CBS 6340.
